Cobalamin transport and metabolism - Zootermopsis nevadensis (dampwood termite)
KEGG pathway zne04980
Organism: Zootermopsis nevadensis (dampwood termite) (Eukaryotes > Animals > Insects > other Insecta)
The steps and any description are KEGG's general ones. This genome's genes are matched to them by orthology.
Class: Organismal Systems > Digestive system

## Interactions and regulation (reference wiring, genes placed by orthology)
- 110827760 [ZNF143_76] binds Hcf.
- 110838515 [MMAB] activates Cob(II)alamin by binding.
- Cob(II)alamin binds 110838085 [MMADHC].
- Cob(II)alamin activates 110838085 [MMADHC] by binding.
- 110838085 [MMADHC] changes state to Cob(II)alamin.
- [Methionine synthase]-cob(II)alamin activates 110830537 [MTRR] by binding.

## Genes
- 110838085: methylmalonic aciduria and homocystinuria type D homolog, mitochondrial-like isoform X1 [K26006]
- 110838515: cob(I)yrinic acid a,c-diamide adenosyltransferase, mitochondrial-like [K00798; EC 2.5.1.17]
- 110830537: methionine synthase reductase-like isoform X1 [K00597; EC 1.16.1.8]
- 110827760: zinc finger protein 76-like [K20828]
- Hcf (110831120): host cell factor 1 [K14966]
- 110839321: peroxiredoxin 1-like [K13279; EC 1.11.1.24]
